Protoporphyrin-IX biosynthesis in Hydrogenibacillus schlegelii

Class: Porphyrin-containing compound metabolism. Proteins placed by automatic annotation (unreviewed entries).

Sub-pathway: 5-aminolevulinate from L-glutamyl-tRNA(Glu)
Step 1 of 2: glutamyl-tRNA reductase (EC 1.2.1.70). Genes: hemA (SA87_04445, A0A132N7S1)
  (S)-4-amino-5-oxopentanoate + tRNA(Glu) + NADP(+) = L-glutamyl-tRNA(Glu) + NADPH + H(+) [RHEA:12344]
Step 2 of 2: glutamate-1-semialdehyde 2,1-aminomutase (EC 5.4.3.8). Genes: hemL (SA87_01230, A0A132MH22), hemL (SA87_04395, A0A132NCZ0)
  (S)-4-amino-5-oxopentanoate = 5-aminolevulinate [RHEA:14265]

Sub-pathway: coproporphyrinogen-III from 5-aminolevulinate
Step 1 of 4: porphobilinogen synthase (EC 4.2.1.24). Genes: SA87_04425 (A0A132N8B5)
  2 5-aminolevulinate = porphobilinogen + 2 H2O + H(+) [RHEA:24064]
Step 3 of 4: uroporphyrinogen-III synthase (EC 4.2.1.75). Genes: SA87_04430 (A0A179IT93)
  hydroxymethylbilane = uroporphyrinogen III + H2O [RHEA:18965]
